Organism: Micromonas commoda
Source: MapMan bin assignment (PLAZA 5.0)

Genes assigned to this bin (2):
- MCO13G005
- MCO10G201

MapMan bin: Amino acid metabolism > degradation > lysine > D-2-hydroxyglutarate synthase
Identifier: 4.2.4.3
Parent bin: Amino acid metabolism > degradation > lysine
